3-deoxy-D-manno-octulosonate biosynthesis in Brucella microti CCM 4915

Class: Carbohydrate biosynthesis. Proteins placed by automatic annotation (unreviewed entries).

Sub-pathway: 3-deoxy-D-manno-octulosonate from D-ribulose 5-phosphate
Step 2 of 3: 3-deoxy-8-phosphooctulonate synthase (EC 2.5.1.55). Genes: kdsA (BMI_I1145, C7LC85)
  D-arabinose 5-phosphate + phosphoenolpyruvate + H2O = 3-deoxy-alpha-D-manno-2-octulosonate-8-phosphate + phosphate [RHEA:14053]
